Primary bile acid biosynthesis in unclassified RF39 Mollicutes (metagenomic species pangenome msp_1180)
Subsystem of Gut microbiome atlas model msp_1180, a genome-scale metabolic model of unclassified RF39 Mollicutes (metagenomic species pangenome msp_1180). It holds 8 reactions.
The model file names no subsystems; reactions are grouped by the subsystem or pathway that their identifiers have in BiGG, VMH, KEGG or MetaCyc, so a group may be only a fragment of its pathway.

- H2O + Taurocholate <-> Taurine + Cholate in the cytosol. Taurocholate amidohydrolase (EC 3.5.1.24), no gene assigned.
- H2O + Taurochenodeoxycholate <-> Taurine + Chenodiol in the cytosol. chenodeoxycholoyltaurine amidohydrolase (EC 3.5.1.24, 3.5.1.74), no gene assigned.
- H2O + Glycochenodeoxycholate <-> Glycine + Chenodiol in the cytosol. Glycochenodeoxycholate amidohydrolase (EC 3.5.1.24), no gene assigned.
- H2O + Glycocholate <-> Glycine + Cholate in the cytosol. Glycocholate amidohydrolase (EC 3.5.1.24), no gene assigned.
- NADH + H+ + 7alpha-Hydroxy-5beta-cholestan-3-one -> NAD + 5beta-Cholestane-3alpha,7alpha-diol in the cytosol. 3alpha,7alpha-Dihydroxy-5beta-cholestane:NAD+ oxidoreductase (EC 1.1.1.50, 1.1.1.53), no gene assigned.
- NADPH + H+ + 7alpha-Hydroxy-5beta-cholestan-3-one -> NADP + 5beta-Cholestane-3alpha,7alpha-diol in the cytosol. 3alpha,7alpha-Dihydroxy-5beta-cholestane:NADP+ oxidoreductase (EC 1.1.1.50, 1.1.1.53), no gene assigned.
- NADH + H+ + 7alpha,12alpha-Dihydroxy-5beta-cholestan-3-one -> NAD + 3alpha,7alpha,12alpha-Trihydroxycoprostane in the cytosol. 3alpha,7alpha,12alpha-Trihydroxy-5beta-cholestane:NAD+ (EC 1.1.1.50, 1.1.1.53), no gene assigned.
- NADPH + H+ + 7alpha,12alpha-Dihydroxy-5beta-cholestan-3-one -> NADP + 3alpha,7alpha,12alpha-Trihydroxycoprostane in the cytosol. 3alpha,7alpha,12alpha-Trihydroxy-5beta-cholestane:NADP+ (EC 1.1.1.50, 1.1.1.53), no gene assigned.